Afu_draft (panAsp-GEM): Geraniol degradation
Organism: Aspergillus fumigatus
8 reactions and 6 genes.
The model file names no subsystems; reactions are grouped by the subsystem or pathway that their identifiers have in BiGG, VMH, KEGG or MetaCyc, so a group may be only a fragment of its pathway.

- 3-hydroxy-3-(4-methylpent-3-en-1-yl)glutaryl-CoA <=> acetate + 7-methyl-3-oxooct-6-enoyl-CoA in the cytoplasm. 3-hydroxy-3-(4-methylpent-3-en-1-yl)glutaryl-CoA acetate-lyase (7-methyl-3-oxooct-6-enoyl-CoA-forming) (EC 4.1.3.4, 4.1.3.26), encoded by cluster_385 or cluster_8824.
- 3-hydroxy-3-(4-methylpent-3-en-1-yl)glutaryl-CoA <=> acetate + 7-methyl-3-oxooct-6-enoyl-CoA in the mitochondrion. 3-hydroxy-3-(4-methylpent-3-en-1-yl)glutaryl-CoA acetate-lyase (7-methyl-3-oxooct-6-enoyl-CoA-forming) (EC 4.1.3.4, 4.1.3.26), encoded by cluster_385 or cluster_8824.
- CoA + 7-methyl-3-oxooct-6-enoyl-CoA => acetyl-CoA + 5-methylhex-4-enoyl-CoA in the mitochondrion. 7-methyl-3-oxo-6-octenoyl-CoA:acetyl-CoA C-acyltransferase (EC 2.3.1.16), encoded by cluster_3646 or cluster_8114.
- CoA + 7-methyl-3-oxooct-6-enoyl-CoA => acetyl-CoA + 5-methylhex-4-enoyl-CoA in the extracellular. 7-methyl-3-oxo-6-octenoyl-CoA:acetyl-CoA C-acyltransferase (EC 2.3.1.16), encoded by cluster_3646 or cluster_8114.
- H2O + (2E)-5-methylhexa-2,4-dienoyl-CoA <=> 3-hydroxy-5-methylhex-4-enoyl-CoA in the cytoplasm. 3-hydroxy-5-methylhex-4-enoyl-CoA hydro-lyase (EC 4.2.1.17), encoded by cluster_12213 or cluster_13086.
- H2O + (2E)-5-methylhexa-2,4-dienoyl-CoA <=> 3-hydroxy-5-methylhex-4-enoyl-CoA in the mitochondrion. 3-hydroxy-5-methylhex-4-enoyl-CoA hydro-lyase (EC 4.2.1.17), encoded by cluster_12213 or cluster_13086.
- CoA + 5-methyl-3-oxo-4-hexenoyl-CoA => acetyl-CoA + 3-methylbut-2-enoyl-CoA in the extracellular. 3-methylcrotonyl-CoA:acetyl-CoA C-acyltransferase (EC 2.3.1.16), encoded by cluster_3646 or cluster_8114.
- CoA + 5-methyl-3-oxo-4-hexenoyl-CoA => acetyl-CoA + 3-methylbut-2-enoyl-CoA in the mitochondrion. 3-methylcrotonyl-CoA:acetyl-CoA C-acyltransferase (EC 2.3.1.16), encoded by cluster_3646 or cluster_8114.

Genes: cluster_385, cluster_8824, cluster_3646, cluster_8114, cluster_12213, cluster_13086